Propanoate degradation in Pararhodospirillum oryzae

Class: Organic acid metabolism. Proteins placed by automatic annotation (unreviewed entries).

Member: methylisocitrate lyase (EC 4.1.3.30). Genes: prpB (ROR02_08330, A0A512H5F6)
  (2S,3R)-3-hydroxybutane-1,2,3-tricarboxylate = pyruvate + succinate [RHEA:16809]
